AGORA2 Rubrobacter aplysinae RV113: Arginine and proline metabolism
Organism: Rubrobacter aplysinae RV113
18 reactions and 20 genes.

- 5-Aminopentanoate + Lipoate <=> dihydrolipoate + H+ + D-proline in the cytosol. 5-Aminopentanoate:lipoate oxidoreductase (cyclizing) (EC 1.4.1.12, 1.21.4.1), encoded by ABD53_RS00995.
- N(2)-acetyl-L-ornithine + 2-Oxoglutarate <=> 2-acetamido-5-oxopentanoate + L-glutamate in the cytosol. acetylornithine transaminase (EC 2.6.1.11), encoded by ABD53_RS07635.
- N(2)-acetyl-L-ornithine + L-glutamate <=> N-acetyl-L-glutamate(2-) + Ornithine in the cytosol. ornithine transacetylase (EC 2.3.1.35), encoded by ABD53_RS07625.
- N-acetyl-L-glutamate(2-) + ATP => N-acetyl-L-gamma-glutamyl phosphate(3-) + ADP in the cytosol. acetylglutamate kinase (EC 2.7.2.8), encoded by ABD53_RS07630.
- Ornithine => Ammonium + L-proline in the cytosol. ornithine cyclodeaminase (EC 4.3.1.12), encoded by ABD53_RS01595.
- NADP+ + L-proline <=> 1-Pyrroline-5-carboxylate + 2 H+ + NADPH in the cytosol. L-ProlineNADP+ 5-oxidoreductase (EC 1.5.1.2), encoded by ABD53_RS13435.
- NAD+ + L-proline => 1-Pyrroline-5-carboxylate + 2 H+ + NADH in the cytosol. L-ProlineNAD+ 5-Oxidoreductase (EC 1.5.1.2, 1.5.99.8), encoded by ABD53_RS13435.
- FAD + L-proline => 1-Pyrroline-5-carboxylate + FADH2 + H+ in the cytosol. Proline Dehydrogenase (EC 1.5.-.-, 1.5.99.8), encoded by ABD53_RS08225 or ABD53_RS07860.
- agmatinium(2+) + H2O => Putrescine + Urea in the cytosol. agmatinase (EC 3.5.3.11), encoded by ABD53_RS10605.
- H2O + 2 H+ + Urea => CO2 + 2 Ammonium in the cytosol. urease (EC 3.5.1.5), encoded by (ABD53_RS05890 and ABD53_RS05885 and ABD53_RS05895) or (unknown gene and ABD53_RS05875 and unknown gene and ABD53_RS05880).
- Allophanate + H2O + 3 H+ => 2 CO2 + 2 Ammonium in the cytosol. allophanate hydrolase (EC 3.5.1.54), encoded by ABD53_RS10535 and ABD53_RS10540.
- 4-Guanidinobutanamide + H2O => 4-Guanidinobutanoate + Ammonium in the cytosol. amidase (EC 3.5.1.4), encoded by ABD53_RS09670.
- H2O + 2-Phenylacetamide => Ammonium + phenylacetate in the cytosol. amidase (EC 3.5.1.4), encoded by ABD53_RS09670.
- Acetamide + H2O => Acetate + Ammonium in the cytosol. amidase (EC 3.5.1.4), encoded by ABD53_RS09670.
- Acrylamide + H2O => acrylate + Ammonium in the cytosol. amidase (EC 3.5.1.4), encoded by ABD53_RS09670.
- ATP + CO2 + Ammonium => ADP + Carbamoyl phosphate + 2 H+ in the cytosol. Carbamate kinase, encoded by ABD53_RS01135.
- 2-Oxoglutarate + erythro-4-hydroxy-L-glutamate(1-) => 4-hydroxy-2-oxoglutarate(2-) + L-glutamate in the cytosol. L-Erythro-4-Hydroxyglutamate:2-Oxoglutarate Aminotransferase (EC 2.6.1.1), encoded by ABD53_RS03625 or ABD53_RS05640.
- trans-4-hydroxy-L-proline + FAD <=> L-1-Pyrroline-3-hydroxy-5-carboxylate + FADH2 + H+ in the cytosol. Proline dehydrogenase (trans-4-Hydroxy-L-proline) (EC 1.5.99.8), encoded by ABD53_RS08225 or ABD53_RS07860.